Carbohydrate-active enzymes of one genome, by CAZy family (locus or protein name [GenBank protein]).
Glycoside Hydrolases (GH) in 30 proteins; GlycosylTransferases (GT) in 39 proteins; Polysaccharide Lyases (PL) in 2 proteins; Carbohydrate Esterases (CE) in 2 proteins; Carbohydrate-Binding Modules (CBM) in 7 proteins

GH3 (2): ABNP32_08345 (NagZ) [XBT46430.1]; ABNP32_20805 (BglX) [XBT43018.1]
GH5 (1): ABNP32_06375 [XBT45168.1]
GH8 (1): ABNP32_15095 (BcsZ) [XBT41945.1]
GH13 (3): ABNP32_17080 [XBT42319.1]; ABNP32_17120 [XBT42327.1]; ABNP32_17115 (TreS) [XBT42326.1]
GH17 (1): ABNP32_06645 [XBT45216.1]
GH17+GT2 (1): ABNP32_05800 [XBT45056.1]
GH19 (1): ABNP32_06110 [XBT45115.1]
GH23 (4): ABNP32_11725 [XBT46160.1]; ABNP32_05335 (MltF) [XBT44966.1]; ABNP32_09050 [XBT45651.1]; ABNP32_08275 [XBT45508.1]
GH23+CBM50+CBM50 (1): ABNP32_17570 [XBT42411.1]
GH50 (1): ABNP32_20170 [XBT42895.1]
GH73 (1): ABNP32_18640 (FlgJ) [XBT42614.1]
GH77 (1): ABNP32_17075 (MalQ) [XBT42318.1]
GH102 (1): ABNP32_23665 [XBT43564.1]
GH103 (2): ABNP32_22845 (MltB) [XBT43404.1]; ABNP32_22810 [XBT43397.1]
GH104 (1): ABNP32_15910 [XBT42100.1]
GH148 (1): ABNP32_12060 [XBT46226.1]
GH186 (1): ABNP32_23935 [XBT43615.1]
GHnc (3): ABNP32_00335 [XBT44034.1]; ABNP32_07505 (MltG) [XBT45370.1]; ABNP32_22840 [XBT43403.1]
GT2 (7): ABNP32_15105 (BcsA) [XBT41947.1]; ABNP32_12095 [XBT46233.1]; ABNP32_13570 [XBT41670.1]; ABNP32_21625 [XBT43173.1]; ABNP32_12110 [XBT46236.1]; ABNP32_12085 [XBT46231.1]; ABNP32_23930 (MdoH) [XBT43614.1]
GT4 (12): ABNP32_01670 [XBT44283.1]; ABNP32_06955 [XBT45272.1]; ABNP32_23495 [XBT43531.1]; ABNP32_06875 [XBT45259.1]; ABNP32_08240 [XBT45502.1]; ABNP32_20990 [XBT43054.1]; ABNP32_04215 [XBT44751.1]; ABNP32_23520 [XBT43536.1]; ABNP32_06880 [XBT45260.1]; ABNP32_06965 [XBT45274.1]; ABNP32_12105 [XBT46235.1]; ABNP32_06950 [XBT45271.1]
GT5 (1): ABNP32_17065 (GlgA) [XBT42316.1]
GT9 (2): ABNP32_01660 (WaaF) [XBT44281.1]; ABNP32_01665 (WaaC) [XBT44282.1]
GT19 (1): ABNP32_05925 (LpxB) [XBT45080.1]
GT26 (1): ABNP32_12115 [XBT46237.1]
GT28 (1): ABNP32_21360 (MurG) [XBT43128.1]
GT30 (1): ABNP32_23440 (WaaA) [XBT43520.1]
GT35 (1): ABNP32_24015 [XBT43630.1]
GT51 (4): ABNP32_24215 [XBT43667.1]; ABNP32_22270 (MrcB) [XBT43296.1]; ABNP32_02920 (PbpC) [XBT44518.1]; ABNP32_24330 (MtgA) [XBT43690.1]
GT104 (1): ABNP32_07200 (EarP) [XBT45318.1]
GT119 (2): ABNP32_21365 (FtsW) [XBT46505.1]; ABNP32_22850 (RodA) [XBT46517.1]
GT121 (1): ABNP32_23485 [XBT43529.1]
GTnc (3): ABNP32_23505 [XBT43533.1]; ABNP32_11600 (NrfB) [XBT46135.1]; ABNP32_06865 [XBT45257.1]
PL5 (1): ABNP32_21655 [XBT43179.1]
PL7 (1): ABNP32_09920 [XBT45814.1]
CE4 (1): ABNP32_18185 (PuuE) [XBT42526.1]
CE11 (1): ABNP32_21330 (LpxC) [XBT43122.1]
CBM48+GH13 (3): ABNP32_17090 (GlgX) [XBT42321.1]; ABNP32_17110 (GlgB) [XBT42325.1]; ABNP32_17070 (TreZ) [XBT42317.1]
CBM50 (3): ABNP32_01235 (LysM) [XBT44201.1]; ABNP32_23305 [XBT43493.1]; ABNP32_06010 [XBT46419.1]

This is Pseudomonas viridiflava Atecer10B.